Glycerolipid metabolism - Zhongshania aliphaticivorans
KEGG pathway zal00561
Organism: Zhongshania aliphaticivorans (Prokaryotes > Bacteria > other Gammaproteobacteria > Zhongshania)
Genes are placed on KEGG's reference pathway by orthology. The organism may not use every step.
Class: Metabolism > Lipid metabolism

[Acylglycerol degradation (module M00098, complete in this genome)]
1. Triacylglycerol => 1,2-Diacyl-sn-glycerol. Triacylglycerol + H2O <=> 1,2-Diacyl-sn-glycerol + Fatty acid (R02250, EC 3.1.1.3). Catalysed by triacylglycerol lipase: AZF00_01270; TAG lipase / steryl ester hydrolase / phospholipase A2 / LPA acyltransferase: AZF00_06960, AZF00_04060.
2. 1,2-Diacyl-sn-glycerol => 1-Acylglycerol. 1,2-Diacyl-sn-glycerol + H2O <=> 1-Acylglycerol + Fatty acid (R02687, EC 3.1.1.3). Catalysed by triacylglycerol lipase: AZF00_01270; TAG lipase / steryl ester hydrolase / phospholipase A2 / LPA acyltransferase: AZF00_06960, AZF00_04060.
3. 1-Acylglycerol => Glycerol. 1-Acylglycerol + H2O <=> Glycerol + Fatty acid (R01351, EC 3.1.1.23). Catalysed by acylglycerol lipase: AZF00_01695.

[Further reactions]
  sn-Glycerol 3-phosphate => 1-Acyl-sn-glycerol 3-phosphate. sn-Glycerol 3-phosphate + Acyl-CoA <=> 1-Acyl-sn-glycerol 3-phosphate + CoA (R00851, EC 2.3.1.15). Catalysed by glycerol-3-phosphate O-acyltransferase: AZF00_05385, AZF00_01680, AZF00_04050.
  1-Acyl-sn-glycerol 3-phosphate => Phosphatidate. Phosphatidate + CoA <=> 1-Acyl-sn-glycerol 3-phosphate + Acyl-CoA (R02241, EC 2.3.1.51). Catalysed by 1-acyl-sn-glycerol-3-phosphate acyltransferase: AZF00_18730; TAG lipase / steryl ester hydrolase / phospholipase A2 / LPA acyltransferase: AZF00_06960, AZF00_04060.
  1,2-Diacyl-sn-glycerol => Triacylglycerol. Triacylglycerol + CoA <=> 1,2-Diacyl-sn-glycerol + Acyl-CoA (R02251, EC 2.3.1.20). Catalysed by wax synthase / diacylglycerol O-acyltransferase: AZF00_01690, AZF00_11060, AZF00_12960, AZF00_13230, AZF00_15930, AZF00_15945, AZF00_04065.
  UDP-glucose => UDP-6-sulfoquinovose. UDP-glucose + Sulfite <=> UDP-6-sulfoquinovose + H2O (R05775, EC 3.13.1.1). Catalysed by UDP-sulfoquinovose synthase: AZF00_10775.
  Glycerol => sn-Glycerol 3-phosphate. ATP + Glycerol <=> ADP + sn-Glycerol 3-phosphate (R00847, EC 2.7.1.30). Catalysed by glycerol kinase: AZF00_07070.
  1,2-Diacyl-sn-glycerol => Phosphatidate. ATP + 1,2-Diacyl-sn-glycerol <=> ADP + Phosphatidate (R02240, EC 2.7.1.107). Catalysed by diacylglycerol kinase (ATP): AZF00_02355, AZF00_13310, AZF00_08825.
  D-Glyceraldehyde <=> D-Glycerate. D-Glyceraldehyde + NAD+ + H2O <=> D-Glycerate + NADH + H+ (R01752, EC 1.2.1.3). Catalysed by aldehyde dehydrogenase (NAD+): AZF00_13940, AZF00_17805.
  D-Glycerate => 3-Phospho-D-glycerate. ATP + D-Glycerate <=> ADP + 3-Phospho-D-glycerate (R01514, EC 2.7.1.31). Catalysed by D-glycerate 3-kinase: AZF00_01865.
  Acyl-[acyl-carrier protein] => Acyl phosphate. Acyl-[acyl-carrier protein] + Orthophosphate <=> Acyl phosphate + Acyl-carrier protein (R12240, EC 2.3.1.274). Catalysed by phosphate acyltransferase: AZF00_09535.

[Compounds on the reference map, across all species]
UDP-glucose; Acyl-CoA; sn-Glycerol 3-phosphate; D-Glucose 1-phosphate; Glycerone phosphate; Glycerol; Fatty acid; Acyl-[acyl-carrier protein]; Glycerone; 3-Phospho-D-glycerate; D-Glycerate; Phosphatidate; Triacylglycerol; D-Glyceraldehyde; 2-Phospho-D-glycerate; 1,2-Diacyl-sn-glycerol; 1-Acyl-sn-glycerol 3-phosphate; 3-Hydroxypropanal; 1-Acylglycerol; Acyl phosphate; Propane-1,3-diol; 1,2-Diacyl-3-beta-D-galactosyl-sn-glycerol; 3-D-Glucosyl-1,2-diacylglycerol; 2-Acyl-3-O-(beta-D-galactosyl)-sn-glycerol; 1,2-Diacyl-3-[3-(alpha-D-N-acetylneuraminyl)-beta-D-galactosyl]-sn-glycerol; 3-beta-D-Galactosyl-sn-glycerol; Digalactosyl-diacylglycerol; Acyl1-monogalactosyl-diacylglycerol; Diglucosyldiacylglycerol; Glycerophosphoglycoglycerolipid; Lipoteichoic acid; 1,2-Diacyl-3-alpha-D-glucosyl-sn-glycerol; alpha-Kojibiosyldiacylglycerol; UDP-6-sulfoquinovose; Sulfoquinovosyldiacylglycerol; Glycerophosphoglycoglycerolipid; Lipoteichoic acid; 1,2-Diacyl-3-O-[beta-D-galactosyl-(1->6)-beta-D-galactosyl]-sn-glycerol

[Modules complete in this genome]
  Acylglycerol degradation (M00098)

[Related pathways]
  Glycolysis / Gluconeogenesis; Fatty acid degradation; Glycerophospholipid metabolism
